Organism: Pseudomonas brassicacearum. Proteins placed by automatic annotation (unreviewed entries).

Sub-pathway: UDP from UMP (UMPK route)
Step 1 of 1: UMP kinase (EC 2.7.4.22). Genes: pyrH (BK659_25395, A0A423GW32), pyrH (BK660_12955, A0A423JPJ6)
  UMP + ATP = UDP + ADP [RHEA:24400]

Sub-pathway: CTP from UDP
Step 2 of 2: CTP synthase (glutamine hydrolyzing) (EC 6.3.4.2). Genes: BK659_19625 (A0A423H2Q0), BK660_07815 (A0A423ICE3)
  UTP + L-glutamine + ATP + H2O = CTP + L-glutamate + ADP + phosphate + 2 H(+) [RHEA:26426]
Step 2 of 2: CTP synthase (glutamine hydrolyzing) (EC 6.3.4.2). Genes: pyrG (BK659_25315, A0A423GW17), pyrG (BK660_13035, A0A423I3K1)
  UTP + L-glutamine + ATP + H2O = CTP + L-glutamate + ADP + phosphate + 2 H(+) [RHEA:26426]
  L-glutamine + H2O = L-glutamate + NH4(+) [RHEA:15889]
  UTP + NH4(+) + ATP = CTP + ADP + phosphate + 2 H(+) [RHEA:16597]

Pathway: CTP biosynthesis via de novo pathway (pyrimidine metabolism) in Pseudomonas brassicacearum.
